Calvin cycle in Guillardia theta

Class: Carbohydrate biosynthesis. Proteins placed by automatic annotation (unreviewed entries).

Member: phosphoribulokinase (EC 2.7.1.19). Genes: PRK (Q24LT4)
  D-ribulose 5-phosphate + ATP = D-ribulose 1,5-bisphosphate + ADP + H(+) [RHEA:19365]
